A KEGG organism pathway
Organism: Rhizobium acidisoli (Prokaryotes > Bacteria > Alphaproteobacteria > Rhizobium)
The steps and any description are KEGG's general ones. This genome's genes are matched to them by orthology.

Reaction sequence 1:
1) 5-Phospho-alpha-D-ribose 1-diphosphate + L-Glutamine => 5-Phosphoribosylamine. 5-Phosphoribosylamine + Diphosphate + L-Glutamate <=> L-Glutamine + 5-Phospho-alpha-D-ribose 1-diphosphate + H2O (R01072, EC 2.4.2.14). Catalysed by amidophosphoribosyltransferase: CO657_05525.
2) 5-Phosphoribosylamine => 5'-Phosphoribosylglycinamide. ATP + 5-Phosphoribosylamine + Glycine <=> ADP + Orthophosphate + 5'-Phosphoribosylglycinamide (R04144, EC 6.3.4.13). Catalysed by phosphoribosylamine---glycine ligase: purD (CO657_02760).
3) 5'-Phosphoribosylglycinamide => 5'-Phosphoribosyl-N-formylglycinamide. 10-Formyltetrahydrofolate + 5'-Phosphoribosylglycinamide <=> Tetrahydrofolate + 5'-Phosphoribosyl-N-formylglycinamide (R04325, EC 2.1.2.2). Catalysed by phosphoribosylglycinamide formyltransferase 1: CO657_05800.
4) 5'-Phosphoribosyl-N-formylglycinamide => 2-(Formamido)-N1-(5'-phosphoribosyl)acetamidine. ATP + 5'-Phosphoribosyl-N-formylglycinamide + L-Glutamine + H2O <=> ADP + Orthophosphate + 2-(Formamido)-N1-(5'-phosphoribosyl)acetamidine + L-Glutamate (R04463, EC 6.3.5.3). Catalysed by phosphoribosylformylglycinamidine synthase subunit PurS: purS (CO657_09675); phosphoribosylformylglycinamidine synthase subunit PurQ / glutaminase: purQ (CO657_09685); phosphoribosylformylglycinamidine synthase subunit PurL: purL (CO657_09710).
5) 2-(Formamido)-N1-(5'-phosphoribosyl)acetamidine => Aminoimidazole ribotide. ATP + 2-(Formamido)-N1-(5'-phosphoribosyl)acetamidine <=> ADP + Orthophosphate + Aminoimidazole ribotide (R04208, EC 6.3.3.1). Catalysed by phosphoribosylformylglycinamidine cyclo-ligase: CO657_05805.
6) Aminoimidazole ribotide => 5-Carboxyamino-1-(5-phospho-D-ribosyl)imidazole. ATP + Aminoimidazole ribotide + HCO3- <=> ADP + Orthophosphate + 5-Carboxyamino-1-(5-phospho-D-ribosyl)imidazole (R07404, EC 6.3.4.18). Catalysed by 5-(carboxyamino)imidazole ribonucleotide synthase: CO657_16850.
7) 5-Carboxyamino-1-(5-phospho-D-ribosyl)imidazole <=> 1-(5-Phospho-D-ribosyl)-5-amino-4-imidazolecarboxylate (R07405, EC 5.4.99.18). Catalysed by 5-(carboxyamino)imidazole ribonucleotide mutase: purE (CO657_16845).
8) 1-(5-Phospho-D-ribosyl)-5-amino-4-imidazolecarboxylate <=> 1-(5'-Phosphoribosyl)-5-amino-4-(N-succinocarboxamide)-imidazole. ATP + 1-(5-Phospho-D-ribosyl)-5-amino-4-imidazolecarboxylate + L-Aspartate <=> ADP + Orthophosphate + 1-(5'-Phosphoribosyl)-5-amino-4-(N-succinocarboxamide)-imidazole (R04591, EC 6.3.2.6). Catalysed by phosphoribosylaminoimidazole-succinocarboxamide synthase: CO657_09670, CO657_16195.
9) 1-(5'-Phosphoribosyl)-5-amino-4-(N-succinocarboxamide)-imidazole <=> 1-(5'-Phosphoribosyl)-5-amino-4-imidazolecarboxamide. 1-(5'-Phosphoribosyl)-5-amino-4-(N-succinocarboxamide)-imidazole <=> Fumarate + 1-(5'-Phosphoribosyl)-5-amino-4-imidazolecarboxamide (R04559, EC 4.3.2.2). Catalysed by adenylosuccinate lyase: CO657_09645.
10) 1-(5'-Phosphoribosyl)-5-amino-4-imidazolecarboxamide => 1-(5'-Phosphoribosyl)-5-formamido-4-imidazolecarboxamide. 10-Formyltetrahydrofolate + 1-(5'-Phosphoribosyl)-5-amino-4-imidazolecarboxamide <=> Tetrahydrofolate + 1-(5'-Phosphoribosyl)-5-formamido-4-imidazolecarboxamide (R04560, EC 2.1.2.3). Catalysed by phosphoribosylaminoimidazolecarboxamide formyltransferase / IMP cyclohydrolase: purH (CO657_20125).
11) 1-(5'-Phosphoribosyl)-5-formamido-4-imidazolecarboxamide <=> IMP. IMP + H2O <=> 1-(5'-Phosphoribosyl)-5-formamido-4-imidazolecarboxamide (R01127, EC 3.5.4.10). Catalysed by phosphoribosylaminoimidazolecarboxamide formyltransferase / IMP cyclohydrolase: purH.

Reaction sequence 2 (genes listed for only part of it):
1) AMP => IMP. Reaction R00181. No gene is listed for this step.
2) IMP => Inosine. IMP + H2O <=> Inosine + Orthophosphate (R01126, EC 3.1.3.5). Catalysed by 5'/3'-nucleotidase: surE (CO657_07595); 5'-nucleotidase / UDP-sugar diphosphatase: CO657_16995.
3) From the substrate of step 1: AMP => Adenosine. AMP + H2O <=> Adenosine + Orthophosphate (R00183, EC 3.1.3.5). Catalysed by 5'/3'-nucleotidase: surE; 5'-nucleotidase / UDP-sugar diphosphatase: CO657_16995.
4) Adenosine => Inosine. Adenosine + H2O <=> Inosine + Ammonia (R01560, EC 3.5.4.4). Catalysed by adenosine deaminase: CO657_21420; purine-nucleoside/S-methyl-5'-thioadenosine phosphorylase / adenosine deaminase: pgeF (CO657_14115).
5) Inosine <=> Hypoxanthine. Inosine + Orthophosphate <=> Hypoxanthine + alpha-D-Ribose 1-phosphate (R01863, EC 2.4.2.1). Catalysed by purine-nucleoside phosphorylase: CO657_21390; purine-nucleoside/S-methyl-5'-thioadenosine phosphorylase / adenosine deaminase: pgeF.
6) Hypoxanthine => Xanthine. Hypoxanthine + NAD+ + H2O <=> Xanthine + NADH + H+ (R01768, EC 1.17.1.4). Catalysed by xanthine dehydrogenase YagR molybdenum-binding subunit: CO657_27925; xanthine dehydrogenase YagS FAD-binding subunit: CO657_27930; xanthine dehydrogenase small subunit: xdhA (CO657_14640); xanthine dehydrogenase large subunit: xdhB (CO657_14645); xanthine dehydrogenase YagT iron-sulfur-binding subunit: CO657_27935.
7) Xanthine => Urate. Xanthine + NAD+ + H2O <=> Urate + NADH + H+ (R02103, EC 1.17.1.4). Catalysed by xanthine dehydrogenase YagR molybdenum-binding subunit: CO657_27925; xanthine dehydrogenase YagS FAD-binding subunit: CO657_27930; xanthine dehydrogenase small subunit: xdhA; xanthine dehydrogenase large subunit: xdhB; xanthine dehydrogenase YagT iron-sulfur-binding subunit: CO657_27935.

Reaction sequence 3:
1) IMP => Xanthosine 5'-phosphate. IMP + NAD+ + H2O <=> Xanthosine 5'-phosphate + NADH + H+ (R01130, EC 1.1.1.205). Catalysed by IMP dehydrogenase: guaB (CO657_02255).
2) Xanthosine 5'-phosphate => GMP. ATP + Xanthosine 5'-phosphate + Ammonia <=> AMP + Diphosphate + GMP (R01230, EC 6.3.5.2). Catalysed by GMP synthase (glutamine-hydrolysing): CO657_18960, CO657_21675, CO657_21965. Alternatively: ATP + Xanthosine 5'-phosphate + L-Glutamine + H2O <=> AMP + Diphosphate + GMP + L-Glutamate (R01231, EC 6.3.5.2). Catalysed by GMP synthase (glutamine-hydrolysing): CO657_18960, CO657_21675, CO657_21965.
3) GMP <=> GDP. ATP + GMP <=> ADP + GDP (R00332, EC 2.7.4.8). Catalysed by guanylate kinase: CO657_05630.
4) GDP <=> GTP. ATP + GDP <=> ADP + GTP (R00330, EC 2.7.4.6). Catalysed by nucleoside-diphosphate kinase: CO657_05715.

Reaction sequence 4:
1) IMP => N6-(1,2-Dicarboxyethyl)-AMP. GTP + IMP + L-Aspartate <=> GDP + Orthophosphate + N6-(1,2-Dicarboxyethyl)-AMP (R01135, EC 6.3.4.4). Catalysed by adenylosuccinate synthase: CO657_15845, CO657_19025.
2) N6-(1,2-Dicarboxyethyl)-AMP => AMP. N6-(1,2-Dicarboxyethyl)-AMP <=> Fumarate + AMP (R01083, EC 4.3.2.2). Catalysed by adenylosuccinate lyase: CO657_09645.
3) AMP <=> ADP. ATP + AMP <=> 2 ADP (R00127, EC 2.7.4.3). Catalysed by adenylate kinase: CO657_06810, CO657_12125.
4) ADP <=> ATP. ATP + NDP <=> ADP + Nucleoside triphosphate (R00331, EC 2.7.4.6). Catalysed by nucleoside-diphosphate kinase: CO657_05715.

Reaction sequence 5:
1) ADP => dADP. dADP + Thioredoxin disulfide + H2O <=> Thioredoxin + ADP (R02017, EC 1.17.4.1). Catalysed by ribonucleoside-diphosphate reductase alpha chain: CO657_07170, nrdE (CO657_17965); ribonucleoside-diphosphate reductase beta chain: nrdF (CO657_17960).
2) dADP <=> dATP. ATP + dADP <=> ADP + dATP (R01137, EC 2.7.4.6). Catalysed by nucleoside-diphosphate kinase: CO657_05715.
3) New starting compound: GDP => dGDP. dGDP + Thioredoxin disulfide + H2O <=> GDP + Thioredoxin (R02019, EC 1.17.4.1). Catalysed by ribonucleoside-diphosphate reductase alpha chain: CO657_07170, nrdE; ribonucleoside-diphosphate reductase beta chain: nrdF.
4) dGDP <=> dGTP. ATP + dGDP <=> ADP + dGTP (R01857, EC 2.7.4.6). Catalysed by nucleoside-diphosphate kinase: CO657_05715.
5) New starting compound: CDP => dCDP. dCDP + Thioredoxin disulfide + H2O <=> Thioredoxin + CDP (R02024, EC 1.17.4.1). Catalysed by ribonucleoside-diphosphate reductase alpha chain: CO657_07170, nrdE; ribonucleoside-diphosphate reductase beta chain: nrdF.
6) dCDP => dCTP. ATP + dCDP <=> ADP + dCTP (R02326, EC 2.7.4.6). Catalysed by nucleoside-diphosphate kinase: CO657_05715.
7) New starting compound: UDP => dUDP. dUDP + Thioredoxin disulfide + H2O <=> Thioredoxin + UDP (R02018, EC 1.17.4.1). Catalysed by ribonucleoside-diphosphate reductase alpha chain: CO657_07170, nrdE; ribonucleoside-diphosphate reductase beta chain: nrdF.
8) dUDP => dUTP. ATP + dUDP <=> ADP + dUTP (R02331, EC 2.7.4.6). Catalysed by nucleoside-diphosphate kinase: CO657_05715.

Reaction sequence 6:
1) GMP => Guanosine. GMP + H2O <=> Guanosine + Orthophosphate (R01227, EC 3.1.3.5). Catalysed by 5'/3'-nucleotidase: surE; 5'-nucleotidase / UDP-sugar diphosphatase: CO657_16995.
2) Guanosine <=> Guanine. Guanosine + Orthophosphate <=> Guanine + alpha-D-Ribose 1-phosphate (R02147, EC 2.4.2.1). Catalysed by purine-nucleoside phosphorylase: CO657_21390; purine-nucleoside/S-methyl-5'-thioadenosine phosphorylase / adenosine deaminase: pgeF.
3) Guanine => Xanthine. Guanine + H2O <=> Xanthine + Ammonia (R01676, EC 3.5.4.3). Catalysed by guanine deaminase: guaD (CO657_14685).
4) Xanthine => Urate. Reaction R02103 (CO657_27925, CO657_27930, xdhA, xdhB, CO657_27935), as in step 7 of reaction sequence 2.

Further reactions:
- 5-Hydroxyisourate => 5-Hydroxy-2-oxo-4-ureido-2,5-dihydro-1H-imidazole-5-carboxylate. 5-Hydroxyisourate + H2O <=> 5-Hydroxy-2-oxo-4-ureido-2,5-dihydro-1H-imidazole-5-carboxylate (R06601, EC 3.5.2.17). Catalysed by 5-hydroxyisourate hydrolase: uraH (CO657_14760).
- (S)-Allantoin <=> Allantoate. (S)-Allantoin + H2O <=> Allantoate (R02425, EC 3.5.2.5). Catalysed by allantoinase: CO657_22245; allantoinase: puuE (CO657_14780).
- D-Ribose 5-phosphate => 5-Phospho-alpha-D-ribose 1-diphosphate. ATP + D-Ribose 5-phosphate <=> AMP + 5-Phospho-alpha-D-ribose 1-diphosphate (R01049, EC 2.7.6.1). Catalysed by ribose-phosphate pyrophosphokinase: CO657_14130.
- 1-(5'-Phosphoribosyl)-5-amino-4-imidazolecarboxamide <=> 5-Amino-4-imidazolecarboxyamide. 1-(5'-Phosphoribosyl)-5-amino-4-imidazolecarboxamide + Diphosphate <=> 5-Amino-4-imidazolecarboxyamide + 5-Phospho-alpha-D-ribose 1-diphosphate (R04378, EC 2.4.2.7). Catalysed by adenine phosphoribosyltransferase: CO657_14190.
- AMP => Adenine. AMP + H2O <=> Adenine + D-Ribose 5-phosphate (R00182, EC 3.2.2.4). Catalysed by AMP nucleosidase: CO657_05140.
- Adenine => Hypoxanthine. Adenine + H2O <=> Hypoxanthine + Ammonia (R01244, EC 3.5.4.2). Catalysed by adenine deaminase: ade (CO657_14475), CO657_16250.
- Hypoxanthine => IMP. IMP + Diphosphate <=> Hypoxanthine + 5-Phospho-alpha-D-ribose 1-diphosphate (R01132, EC 2.4.2.8). Catalysed by hypoxanthine phosphoribosyltransferase: hpt (CO657_18360).
- Adenine <=> Deoxyadenosine. Deoxyadenosine + Orthophosphate <=> Adenine + 2-Deoxy-D-ribose 1-phosphate (R02557, EC 2.4.2.1). Catalysed by purine-nucleoside phosphorylase: CO657_21390.
- dAMP <=> dADP. ATP + dAMP <=> ADP + dADP (R01547, EC 2.7.4.3). Catalysed by adenylate kinase: CO657_06810, CO657_12125.
- dAMP <=> Deoxyadenosine. dAMP + H2O <=> Deoxyadenosine + Orthophosphate (R02088, EC 3.1.3.5, 3.1.3.89). Catalysed by 5'/3'-nucleotidase: surE; 5'-nucleotidase: CO657_05380; 5'-nucleotidase / UDP-sugar diphosphatase: CO657_16995.
- Deoxyadenosine => Deoxyinosine. Deoxyadenosine + H2O <=> Deoxyinosine + Ammonia (R02556, EC 3.5.4.4). Catalysed by adenosine deaminase: CO657_21420.
- Deoxyinosine <=> Hypoxanthine. Deoxyinosine + Orthophosphate <=> Hypoxanthine + 2-Deoxy-D-ribose 1-phosphate (R02748, EC 2.4.2.1). Catalysed by purine-nucleoside phosphorylase: CO657_21390.
- AMP <=> Adenine. AMP + Diphosphate <=> Adenine + 5-Phospho-alpha-D-ribose 1-diphosphate (R00190, EC 2.4.2.7). Catalysed by adenine phosphoribosyltransferase: CO657_14190.
- Adenosine <=> Adenine. Adenosine + Orthophosphate <=> Adenine + alpha-D-Ribose 1-phosphate (R01561, EC 2.4.2.1). Catalysed by purine-nucleoside phosphorylase: CO657_21390; purine-nucleoside/S-methyl-5'-thioadenosine phosphorylase / adenosine deaminase: pgeF.
- Xanthine => Xanthosine 5'-phosphate. Xanthosine 5'-phosphate + Diphosphate <=> Xanthine + 5-Phospho-alpha-D-ribose 1-diphosphate (R02142, EC 2.4.2.22, 2.4.2.8). Catalysed by hypoxanthine phosphoribosyltransferase: hpt; xanthine phosphoribosyltransferase: CO657_07180.
- Xanthosine 5'-phosphate => Xanthosine. Xanthosine 5'-phosphate + H2O <=> Xanthosine + Orthophosphate (R02719, EC 3.1.3.5). Catalysed by 5'/3'-nucleotidase: surE; 5'-nucleotidase / UDP-sugar diphosphatase: CO657_16995.
- Xanthosine <=> Xanthine. Xanthosine + Orthophosphate <=> Xanthine + alpha-D-Ribose 1-phosphate (R02297, EC 2.4.2.1). Catalysed by purine-nucleoside phosphorylase: CO657_21390.
- (S)-Allantoin <=> (R)(-)-Allantoin (R03925, EC 5.1.99.3). Catalysed by allantoin racemase: CO657_13485.
- (S)-Ureidoglycine => (S)-Ureidoglycolate. (S)-Ureidoglycine + H2O <=> (S)-Ureidoglycolate + Ammonia (R05554, EC 3.5.3.26). Catalysed by (S)-ureidoglycine aminohydrolase: CO657_29405.
- (S)-Ureidoglycolate <=> Urea + Glyoxylate. (S)-Ureidoglycolate <=> Glyoxylate + Urea (R00776, EC 4.3.2.3). Catalysed by ureidoglycolate lyase: CO657_14765.
- Urea => HCO3- + Ammonia. Urea + 2 H2O <=> HCO3- + 2 Ammonia (R13420, EC 3.5.1.5). Catalysed by urease subunit alpha: ureC (CO657_15645); urease subunit beta: CO657_15660; urease subunit gamma: CO657_15670.
- ATP => AMP. ATP + H2O <=> AMP + Diphosphate (R00087, EC 3.6.1.9). Catalysed by nucleoside triphosphate diphosphatase: CO657_08290.
- ATP => 3',5'-Cyclic AMP. ATP <=> 3',5'-Cyclic AMP + Diphosphate (R00089, EC 4.6.1.1). Catalysed by adenylate cyclase: CO657_34615, CO657_03820, CO657_04475, CO657_05840, CO657_08945, CO657_09170, CO657_10910, CO657_11475, CO657_12335, CO657_12400, CO657_12975, CO657_16130, CO657_17185, CO657_17285, CO657_17290, CO657_17850, CO657_17955, CO657_20805, CO657_31720, CO657_31775, CO657_32160.
- Guanine => GMP. GMP + Diphosphate <=> Guanine + 5-Phospho-alpha-D-ribose 1-diphosphate (R01229, EC 2.4.2.22, 2.4.2.8). Catalysed by hypoxanthine phosphoribosyltransferase: hpt; xanthine phosphoribosyltransferase: CO657_07180.
- dGTP => dGMP. dGTP + H2O <=> dGMP + Diphosphate (R01855, EC 3.6.1.-). Catalysed by XTP/dITP diphosphohydrolase: rdgB (CO657_00020).
- dGMP <=> Deoxyguanosine. dGMP + H2O <=> Deoxyguanosine + Orthophosphate (R01968, EC 3.1.3.5, 3.1.3.89). Catalysed by 5'/3'-nucleotidase: surE; 5'-nucleotidase: CO657_05380; 5'-nucleotidase / UDP-sugar diphosphatase: CO657_16995.
- dGMP <=> dGDP. ATP + dGMP <=> ADP + dGDP (R02090, EC 2.7.4.8). Catalysed by guanylate kinase: CO657_05630.
- N6-Succino-2-amino-2'-deoxyadenylate => dZMP. N6-Succino-2-amino-2'-deoxyadenylate <=> dZMP + Fumarate (R12851, EC 4.3.2.2). Catalysed by adenylosuccinate lyase: CO657_09645.
- dZMP => dZDP. dZMP + ATP <=> dZDP + ADP (R12852, EC 2.7.4.8). Catalysed by guanylate kinase: CO657_05630.
- dZDP => dZTP. dZDP + ATP <=> dZTP + ADP (R12853, EC 2.7.4.6). Catalysed by nucleoside-diphosphate kinase: CO657_05715.
- Deoxyguanosine <=> Guanine. Deoxyguanosine + Orthophosphate <=> Guanine + 2-Deoxy-D-ribose 1-phosphate (R01969, EC 2.4.2.1). Catalysed by purine-nucleoside phosphorylase: CO657_21390.
- dGTP => Deoxyguanosine. dGTP + H2O <=> Deoxyguanosine + Triphosphate (R01856, EC 3.1.5.1). Catalysed by dGTPase: CO657_07545.
- GTP => GMP. GTP + H2O <=> GMP + Diphosphate (R00426, EC 3.6.1.9). Catalysed by nucleoside triphosphate diphosphatase: CO657_08290.
- GTP => Guanosine 3'-diphosphate 5'-triphosphate. ATP + GTP <=> AMP + Guanosine 3'-diphosphate 5'-triphosphate (R00429, EC 2.7.6.5). Catalysed by GTP diphosphokinase / guanosine-3',5'-bis(diphosphate) 3'-diphosphatase: CO657_05290.
- Guanosine 3'-diphosphate 5'-triphosphate <=> Guanosine 3',5'-bis(diphosphate). Guanosine 3'-diphosphate 5'-triphosphate + H2O <=> Guanosine 3',5'-bis(diphosphate) + Orthophosphate (R03409, EC 3.6.1.11, 3.6.1.40). Catalysed by exopolyphosphatase / guanosine-5'-triphosphate,3'-diphosphate pyrophosphatase: CO657_02230, ppx (CO657_05825).
- Guanosine 3',5'-bis(diphosphate) <=> GDP. Guanosine 3',5'-bis(diphosphate) + H2O <=> GDP + Diphosphate (R00336, EC 3.1.7.2). Catalysed by GTP diphosphokinase / guanosine-3',5'-bis(diphosphate) 3'-diphosphatase: CO657_05290.
- GTP => 3',5'-Cyclic GMP. GTP <=> 3',5'-Cyclic GMP + Diphosphate (R00434, EC 4.6.1.1). Catalysed by adenylate cyclase: CO657_34615, CO657_03820, CO657_04475, CO657_05840, CO657_08945, CO657_09170, CO657_10910, CO657_11475, CO657_12335, CO657_12400, CO657_12975, CO657_16130, CO657_17185, CO657_17285, CO657_17290, CO657_17850, CO657_17955, CO657_20805, CO657_31720, CO657_31775, CO657_32160.
- IDP <=> ITP. ATP + IDP <=> ADP + ITP (R00722, EC 2.7.4.6). Catalysed by nucleoside-diphosphate kinase: CO657_05715.
- ITP => IMP. ITP + H2O <=> IMP + Diphosphate (R00720, EC 3.6.1.66). Catalysed by XTP/dITP diphosphohydrolase: rdgB; nucleoside triphosphate diphosphatase: CO657_08290.
- ADP-ribose => D-Ribose 5-phosphate. ADP-ribose + H2O <=> AMP + D-Ribose 5-phosphate (R01054, EC 3.6.1.13, 3.6.1.-). Catalysed by ADP-ribose diphosphatase: CO657_00200.
- alpha-D-Ribose 1-phosphate <=> D-Ribose 5-phosphate (R01057, EC 5.4.2.2, 5.4.2.7). Catalysed by phosphoglucomutase: CO657_17240; phosphopentomutase: CO657_21425.
- XTP => Xanthosine 5'-phosphate. XTP + H2O <=> Xanthosine 5'-phosphate + Diphosphate (R02720, EC 3.6.1.66). Catalysed by XTP/dITP diphosphohydrolase: rdgB.
- dIDP <=> dITP. ATP + dIDP <=> ADP + dITP (R03530, EC 2.7.4.6). Catalysed by nucleoside-diphosphate kinase: CO657_05715.
- dITP => 2'-Deoxyinosine 5'-phosphate. dITP + H2O <=> 2'-Deoxyinosine 5'-phosphate + Diphosphate (R03531, EC 3.6.1.66). Catalysed by XTP/dITP diphosphohydrolase: rdgB.
- 2',3'-Cyclic AMP => 3'-AMP. 2',3'-Cyclic AMP + H2O <=> 3'-AMP (R03537, EC 3.1.4.16). Catalysed by 2',3'-cyclic-nucleotide 2'-phosphodiesterase / 3'-nucleotidase: CO657_07260; 2',3'-cyclic-nucleotide 2'-phosphodiesterase: CO657_16520.
- 3'-AMP => Adenosine. 3'-AMP + H2O <=> Adenosine + Orthophosphate (R01562, EC 3.1.3.6). Catalysed by 2',3'-cyclic-nucleotide 2'-phosphodiesterase / 3'-nucleotidase: CO657_07260; 5'/3'-nucleotidase: surE.
- 2',3'-Cyclic GMP => Guanosine 3'-phosphate. 2',3'-Cyclic GMP + H2O <=> Guanosine 3'-phosphate (R05135, EC 3.1.4.16). Catalysed by 2',3'-cyclic-nucleotide 2'-phosphodiesterase / 3'-nucleotidase: CO657_07260; 2',3'-cyclic-nucleotide 2'-phosphodiesterase: CO657_16520.
- Guanosine 3'-phosphate => Guanosine. Guanosine 3'-phosphate + H2O <=> Guanosine + Orthophosphate (R02148, EC 3.1.3.6). Catalysed by 2',3'-cyclic-nucleotide 2'-phosphodiesterase / 3'-nucleotidase: CO657_07260; 5'/3'-nucleotidase: surE.
- Sulfate => Adenylyl sulfate. ATP + Sulfate <=> Diphosphate + Adenylyl sulfate (R00529, EC 2.7.7.4). Catalysed by sulfate adenylyltransferase subunit 1: cysN (CO657_04125); sulfate adenylyltransferase subunit 2: cysD (CO657_04130).

Name of this pathway: Purine metabolism - Rhizobium acidisoli
KEGG pathway rad00230
Class: Metabolism > Nucleotide metabolism

Modules complete in this genome:
- De novo purine biosynthesis, PRPP + glutamine => IMP (M00048)
- Adenine ribonucleotide biosynthesis, IMP => ADP,ATP (M00049)
- Guanine ribonucleotide biosynthesis, IMP => GDP,GTP (M00050)
- Deoxyribonucleotide biosynthesis, ADP/GDP/CDP/UDP => dATP/dGTP/dCTP/dUTP (M00053)
- PRPP biosynthesis, ribose-5P => PRPP (M00005)
- Guanine ribonucleotide degradation, GMP => Urate (M00959)
- Adenine ribonucleotide degradation, AMP => Urate (M00958)
